Pathway: Fatty acid degradation - Coprinopsis cinerea (gray shag)
KEGG pathway cci00071
Organism: Coprinopsis cinerea (gray shag) (Eukaryotes > Fungi > Basidiomycetes > Agaricomycetes)
Genes are placed on KEGG's reference pathway by orthology. The organism may not use every step.
Class: Metabolism > Lipid metabolism

[beta-Oxidation (module M00087, partly present)]
(1) Palmitoyl-CoA => trans-Hexadec-2-enoyl-CoA. Palmitoyl-CoA + FAD <=> trans-Hexadec-2-enoyl-CoA + FADH2 (R01279, EC 1.3.3.6, 1.3.8.7). Catalysed by acyl-CoA oxidase: CC1G_15249, CC1G_06470; acyl-CoA dehydrogenase: CC1G_00086.
(2) trans-Hexadec-2-enoyl-CoA <=> (S)-3-Hydroxyhexadecanoyl-CoA. (S)-3-Hydroxyhexadecanoyl-CoA <=> trans-Hexadec-2-enoyl-CoA + H2O (R04738, EC 4.2.1.17). Catalysed by enoyl-CoA hydratase: CC1G_02051.
(3) (S)-3-Hydroxyhexadecanoyl-CoA <=> 3-Oxopalmitoyl-CoA. Reaction R04737. No gene is listed for this step.
(4) 3-Oxopalmitoyl-CoA <=> Tetradecanoyl-CoA + Acetyl-CoA. Tetradecanoyl-CoA + Acetyl-CoA <=> CoA + 3-Oxopalmitoyl-CoA (R03991, EC 2.3.1.16). Catalysed by acetyl-CoA acyltransferase 1: CC1G_06261, CC1G_12895, CC1G_13647.
(5) Tetradecanoyl-CoA => trans-Tetradec-2-enoyl-CoA. Tetradecanoyl-CoA + FAD <=> trans-Tetradec-2-enoyl-CoA + FADH2 (R03990, EC 1.3.3.6, 1.3.8.7). Catalysed by acyl-CoA oxidase: CC1G_15249, CC1G_06470; acyl-CoA dehydrogenase: CC1G_00086.
(6) trans-Tetradec-2-enoyl-CoA <=> (S)-3-Hydroxytetradecanoyl-CoA. (S)-3-Hydroxytetradecanoyl-CoA <=> trans-Tetradec-2-enoyl-CoA + H2O (R04740, EC 4.2.1.17). Catalysed by enoyl-CoA hydratase: CC1G_02051.
(7) (S)-3-Hydroxytetradecanoyl-CoA <=> 3-Oxotetradecanoyl-CoA. Reaction R04739. No gene is listed for this step.
(8) 3-Oxotetradecanoyl-CoA <=> Lauroyl-CoA + Acetyl-CoA. Lauroyl-CoA + Acetyl-CoA <=> CoA + 3-Oxotetradecanoyl-CoA (R03858, EC 2.3.1.16). Catalysed by acetyl-CoA acyltransferase 1: CC1G_06261, CC1G_12895, CC1G_13647.
(9) Lauroyl-CoA => 2-trans-Dodecenoyl-CoA. Lauroyl-CoA + FAD <=> 2-trans-Dodecenoyl-CoA + FADH2 (R03857, EC 1.3.3.6, 1.3.8.7). Catalysed by acyl-CoA oxidase: CC1G_15249, CC1G_06470; acyl-CoA dehydrogenase: CC1G_00086.
(10) 2-trans-Dodecenoyl-CoA <=> (S)-3-Hydroxydodecanoyl-CoA. (S)-3-Hydroxydodecanoyl-CoA <=> 2-trans-Dodecenoyl-CoA + H2O (R04170, EC 4.2.1.17). Catalysed by enoyl-CoA hydratase: CC1G_02051.
(11) (S)-3-Hydroxydodecanoyl-CoA <=> 3-Oxododecanoyl-CoA. Reaction R04741. No gene is listed for this step.
(12) 3-Oxododecanoyl-CoA <=> Decanoyl-CoA + Acetyl-CoA. Decanoyl-CoA + Acetyl-CoA <=> CoA + 3-Oxododecanoyl-CoA (R04742, EC 2.3.1.16). Catalysed by acetyl-CoA acyltransferase 1: CC1G_06261, CC1G_12895, CC1G_13647.
(13) Decanoyl-CoA => trans-Dec-2-enoyl-CoA. Decanoyl-CoA + FAD <=> trans-Dec-2-enoyl-CoA + FADH2 (R04754, EC 1.3.3.6, 1.3.8.7). Catalysed by acyl-CoA oxidase: CC1G_15249, CC1G_06470; acyl-CoA dehydrogenase: CC1G_00086.
(14) trans-Dec-2-enoyl-CoA <=> (S)-Hydroxydecanoyl-CoA. (S)-Hydroxydecanoyl-CoA <=> trans-Dec-2-enoyl-CoA + H2O (R04744, EC 4.2.1.17). Catalysed by enoyl-CoA hydratase: CC1G_02051.
(15) (S)-Hydroxydecanoyl-CoA <=> 3-Oxodecanoyl-CoA. Reaction R04743. No gene is listed for this step.
(16) 3-Oxodecanoyl-CoA <=> Octanoyl-CoA + Acetyl-CoA. Octanoyl-CoA + Acetyl-CoA <=> CoA + 3-Oxodecanoyl-CoA (R03778, EC 2.3.1.16). Catalysed by acetyl-CoA acyltransferase 1: CC1G_06261, CC1G_12895, CC1G_13647.
(17) Octanoyl-CoA => trans-Oct-2-enoyl-CoA. Octanoyl-CoA + FAD <=> trans-Oct-2-enoyl-CoA + FADH2 (R03777, EC 1.3.3.6, 1.3.8.7). Catalysed by acyl-CoA oxidase: CC1G_15249, CC1G_06470; acyl-CoA dehydrogenase: CC1G_00086.
(18) trans-Oct-2-enoyl-CoA <=> (S)-3-Hydroxyoctanoyl-CoA. (S)-3-Hydroxyoctanoyl-CoA <=> trans-Oct-2-enoyl-CoA + H2O (R04746, EC 4.2.1.17). Catalysed by enoyl-CoA hydratase: CC1G_02051.
(19) (S)-3-Hydroxyoctanoyl-CoA <=> 3-Oxooctanoyl-CoA. Reaction R04745. No gene is listed for this step.
(20) 3-Oxooctanoyl-CoA <=> Hexanoyl-CoA + Acetyl-CoA. Hexanoyl-CoA + Acetyl-CoA <=> CoA + 3-Oxooctanoyl-CoA (R04747, EC 2.3.1.16). Catalysed by acetyl-CoA acyltransferase 1: CC1G_06261, CC1G_12895, CC1G_13647.
(21) Hexanoyl-CoA => trans-Hex-2-enoyl-CoA. Hexanoyl-CoA + FAD <=> trans-Hex-2-enoyl-CoA + FADH2 (R04751, EC 1.3.3.6, 1.3.8.5, 1.3.8.7). Catalysed by acyl-CoA oxidase: CC1G_15249, CC1G_06470; acyl-CoA dehydrogenase: CC1G_00086; short-chain 2-methylacyl-CoA dehydrogenase: CC1G_00014.
(22) trans-Hex-2-enoyl-CoA <=> (S)-Hydroxyhexanoyl-CoA. (S)-Hydroxyhexanoyl-CoA <=> trans-Hex-2-enoyl-CoA + H2O (R04749, EC 4.2.1.17). Catalysed by enoyl-CoA hydratase: CC1G_02051.
(23) (S)-Hydroxyhexanoyl-CoA <=> 3-Oxohexanoyl-CoA. Reaction R04748. No gene is listed for this step.
(24) 3-Oxohexanoyl-CoA <=> Butanoyl-CoA + Acetyl-CoA. Acetyl-CoA + Butanoyl-CoA <=> CoA + 3-Oxohexanoyl-CoA (R01177, EC 2.3.1.16, 2.3.1.9). Catalysed by acetyl-CoA C-acetyltransferase: CC1G_14616; acetyl-CoA acyltransferase 1: CC1G_06261, CC1G_12895, CC1G_13647.
(25) Butanoyl-CoA => Crotonoyl-CoA. Butanoyl-CoA + FAD <=> FADH2 + Crotonoyl-CoA (R01175, EC 1.3.3.6, 1.3.8.7). Catalysed by acyl-CoA oxidase: CC1G_15249, CC1G_06470; acyl-CoA dehydrogenase: CC1G_00086; short-chain 2-methylacyl-CoA dehydrogenase: CC1G_00014.
(26) Crotonoyl-CoA <=> (S)-3-Hydroxybutanoyl-CoA. (S)-3-Hydroxybutanoyl-CoA <=> Crotonoyl-CoA + H2O (R03026, EC 4.2.1.17). Catalysed by enoyl-CoA hydratase: CC1G_02051.
(27) (S)-3-Hydroxybutanoyl-CoA <=> Acetoacetyl-CoA. Reaction R01975. No gene is listed for this step.
(28) Acetoacetyl-CoA <=> Acetyl-CoA. 2 Acetyl-CoA <=> CoA + Acetoacetyl-CoA (R00238, EC 2.3.1.16, 2.3.1.9). Catalysed by acetyl-CoA C-acetyltransferase: CC1G_14616; acetyl-CoA acyltransferase 1: CC1G_06261, CC1G_12895, CC1G_13647.

[Further reactions]
* Hexadecanoic acid <=> Palmitoyl-CoA. ATP + Hexadecanoic acid + CoA <=> AMP + Palmitoyl-CoA + Diphosphate (R01280, EC 6.2.1.3). Catalysed by long-chain-fatty-acid---CoA ligase: CC1G_01568, CC1G_13937, CC1G_01566, CC1G_03811, CC1G_11231, CC1G_06115.
* Glutaryl-CoA => Crotonoyl-CoA. Glutaryl-CoA + FAD <=> FADH2 + Crotonoyl-CoA + CO2 (R02487, EC 1.3.8.6). Catalysed by glutaryl-CoA dehydrogenase: CC1G_09349.
* cis,cis-3,6-Dodecadienoyl-CoA <=> trans,cis-Lauro-2,6-dienoyl-CoA (R04756, EC 5.3.3.8). Catalysed by Delta3-Delta2-enoyl-CoA isomerase: CC1G_04287.
* Primary alcohol <=> Aldehyde. Primary alcohol + NAD+ <=> Aldehyde + NADH + H+ (R00623, EC 1.1.1.1). Catalysed by S-(hydroxymethyl)glutathione dehydrogenase / alcohol dehydrogenase: CC1G_00131; alcohol dehydrogenase, propanol-preferring: CC1G_07718.
* Aldehyde <=> Fatty acid. Aldehyde + NAD+ + H2O <=> Fatty acid + NADH + H+ (R00631, EC 1.2.1.3). Catalysed by aldehyde dehydrogenase (NAD+): CC1G_05987, CC1G_05826, CC1G_14615, CC1G_05802, CC1G_04119, CC1G_07703; aldehyde dehydrogenase family 7 member A1: CC1G_06909.

[Modules complete in this genome]
* beta-Oxidation, acyl-CoA synthesis (M00086)
